Hypericibacter-adhaerens (paromita98/RECONSTRUCTION-OF-GENOME-SCALE-METABOLIC-MODEL): hydroxycinnamate sugar acid ester biosynthesis
Organism: Hypericibacter adhaerens
6 reactions and 5 genes.

- ATP + CoA + 4-Coumarate → PPi + H+ + AMP + 4-Coumaroyl-CoA in the cytosol. 4-Coumarate:CoA ligase (AMP-forming) (EC 6.2.1.12), encoded by NZ_CP042582_1_5336365_5334329. KEGG R01616; MetaNetX MNXR94998.
- ATP + CoA + Caffeate → PPi + H+ + AMP + Caffeoyl-CoA in the cytosol. Caffeate:CoA ligase (AMP-forming) (EC 6.2.1.12), encoded by NZ_CP042582_1_5336365_5334329. KEGG R01943; MetaNetX MNXR96446.
- ATP + CoA + Ferulate → PPi + H+ + AMP + Feruloyl-CoA in the cytosol. Ferulate:CoA ligase (AMP-forming) (EC 6.2.1.34), encoded by NZ_CP042582_1_1697096_1695576 or NZ_CP042582_1_2028288_2026864 or NZ_CP042582_1_4995537_4996955 or NZ_CP042582_1_5336365_5334329 or NZ_CP042582_1_5761591_5760182. KEGG R02194; MetaNetX MNXR99582.
- ATP + CoA + Sinapate → PPi + H+ + AMP + Sinapoyl-CoA in the cytosol. Sinapate:CoA ligase (AMP-forming) (EC 6.2.1.12), encoded by NZ_CP042582_1_5336365_5334329. KEGG R02221; MetaNetX MNXR107386.
- ATP + CoA + (E)-Cinnamate → PPi + H+ + AMP + Cinnamoyl-CoA in the cytosol. trans-Cinnamate:CoA ligase (AMP-forming) (EC 6.2.1.12), encoded by NZ_CP042582_1_5336365_5334329. KEGG R02255; MetaNetX MNXR107411.
- ATP + CoA + 5-Hydroxyferulate → PPi + AMP + 5-Hydroxyferuloyl-CoA in the cytosol. 4-coumarate:CoA ligase (AMP-forming) (EC 6.2.1.12), encoded by NZ_CP042582_1_5336365_5334329. KEGG R06583; MetaNetX MNXR110369.